A KEGG organism pathway
Organism: Borrelia coriaceae (Prokaryotes > Bacteria > Spirochaetota > Borrelia)
Projected from a reference pathway through KEGG orthologs, so not all of it need apply to this organism.
Only part of this genome's gene assignments is listed here.

[Genes]
  pnp (bcCo53_000813): polyribonucleotide nucleotidyltransferase [K00962; EC 2.7.7.8]
  dnaB (bcCo53_000109): replicative DNA helicase [K02314; EC 5.6.2.3]
  dnaG (bcCo53_000713): DNA primase [K02316; EC 2.7.7.101]
  polA (bcCo53_000547): DNA polymerase I [K02335; EC 2.7.7.7]
  dnaE (bcCo53_000577): DNA polymerase III subunit alpha [K02337; EC 2.7.7.7]
  sbcD (bcCo53_000837): DNA repair protein SbcD/Mre11 [K03547]
  ruvB (bcCo53_000023): holliday junction DNA helicase RuvB [K03551; EC 5.6.2.4]
  recA (bcCo53_000129): recombination protein RecA [K03553]
  recD (bcCo53_000633): exodeoxyribonuclease V alpha subunit [K03581; EC 3.1.11.5]
  recB (bcCo53_000634): exodeoxyribonuclease V beta subunit [K03582; EC 3.1.11.5]
  bcCo53_000635: exodeoxyribonuclease V subunit gamma [K03583; EC 3.1.11.5]
  recG (bcCo53_000579): ATP-dependent DNA helicase RecG [K03655; EC 5.6.2.4]
  priA (bcCo53_000015): primosomal protein N' (replication factor Y) (superfamily II helicase) [K04066; EC 5.6.2.4]
  recR (bcCo53_000462): recombination protein RecR [K06187]
  recJ (bcCo53_000253): single-stranded-DNA-specific exonuclease [K07462; EC 3.1.-.-]

The pathway described above: Homologous recombination - Borrelia coriaceae
KEGG pathway bcoi03440
Class: Genetic Information Processing > Replication and repair
